# Glycerolipid metabolism - Leishmania orientalis
KEGG pathway loi00561
Organism: Leishmania orientalis (Eukaryotes > Protists > Euglenozoa > Kinetoplasts)
The steps and any description are KEGG's general ones. This genome's genes are matched to them by orthology.
Class: Metabolism > Lipid metabolism

[Triacylglycerol biosynthesis (module M00089, partly present)]
Step 1: sn-Glycerol 3-phosphate => 1-Acyl-sn-glycerol 3-phosphate. sn-Glycerol 3-phosphate + Acyl-CoA <=> 1-Acyl-sn-glycerol 3-phosphate + CoA (R00851, EC 2.3.1.15). Catalysed by glycerol-3-phosphate O-acyltransferase / dihydroxyacetone phosphate acyltransferase: LSCM4_08205 (92364009).
Step 2: 1-Acyl-sn-glycerol 3-phosphate => Phosphatidate. Reaction R02241. No gene is listed for this step.
Step 3: Phosphatidate => 1,2-Diacyl-sn-glycerol. Phosphatidate + H2O <=> 1,2-Diacyl-sn-glycerol + Orthophosphate (R02239, EC 3.1.3.4). Catalysed by phospholipid phosphatase: LSCM4_07046 (92362885); phosphatidate phosphatase LPIN: LSCM4_07790 (92363601).
Step 4: 1,2-Diacyl-sn-glycerol => Triacylglycerol. Reaction R02251. No gene is listed for this step.

[Further reactions]
* 1-Acylglycerol => Glycerol. 1-Acylglycerol + H2O <=> Glycerol + Fatty acid (R01351, EC 3.1.1.23). Catalysed by acylglycerol lipase: LSCM4_03201 (92359149).
* Glycerol => sn-Glycerol 3-phosphate. ATP + Glycerol <=> ADP + sn-Glycerol 3-phosphate (R00847, EC 2.7.1.30). Catalysed by glycerol kinase: LSCM4_01495 (92357480).
* 1-Acylglycerol => 1,2-Diacyl-sn-glycerol. Acyl-CoA + 1-Acylglycerol <=> CoA + 1,2-Diacyl-sn-glycerol (R03755, EC 2.3.1.22). Catalysed by 2-acylglycerol O-acyltransferase 2: LSCM4_04520 (92360438).
* 1,2-Diacyl-sn-glycerol => Phosphatidate. ATP + 1,2-Diacyl-sn-glycerol <=> ADP + Phosphatidate (R02240, EC 2.7.1.107). Catalysed by diacylglycerol kinase (ATP): LSCM4_01741 (92357722).
* 1,2-Diacyl-sn-glycerol => Triacylglycerol. Phospholipid + 1,2-Diacyl-sn-glycerol <=> Lysophospholipid + Triacylglycerol (R05333, EC 2.3.1.158). Catalysed by phospholipid:diacylglycerol acyltransferase: LSCM4_06798 (92362644).
* 1-Acylglycerol => 1,2-Diacyl-sn-glycerol. 2,3-Dehydroacyl-CoA + 1-Acylglycerol <=> CoA + 1,2-Diacyl-sn-glycerol (R03756, EC 2.3.1.22). Catalysed by 2-acylglycerol O-acyltransferase 2: LSCM4_04520.
* Glycerone => Glycerone phosphate. ATP + Glycerone <=> ADP + Glycerone phosphate (R01011, EC 2.7.1.29). Catalysed by triose/dihydroxyacetone kinase / FAD-AMP lyase (cyclizing): LSCM4_06589 (92362440).
* D-Glyceraldehyde <=> D-Glycerate. D-Glyceraldehyde + NAD+ + H2O <=> D-Glycerate + NADH + H+ (R01752, EC 1.2.1.3). Catalysed by aldehyde dehydrogenase (NAD+): LSCM4_04464 (92360382).
* Glycerol <=> D-Glyceraldehyde. Glycerol + NADP+ <=> D-Glyceraldehyde + NADPH + H+ (R01041, EC 1.1.1.2). Catalysed by alcohol dehydrogenase (NADP+): LSCM4_04651 (92360567).
